# External stimuli response > temperature > heat response

Organism: Solanum lycopersicum
Source: MapMan bin assignment (MapMan store resource 539)

External stimuli response > temperature > heat response > transcriptional regulator (HsfA1) (4):
HsfA1a, LOC101246442, LOC101258888, LOC101259923

External stimuli response > temperature > heat response > monogalactosyldiacylglycerol lipase (HIL1) (1):
LOC101247860

External stimuli response > temperature > heat response > cytosolic chaperone (Hsp101) (2):
- Solyc06g082560
- LOC101254583 (chaperone protein ClpB1)

External stimuli response > temperature > heat response > organellar chaperone (Clp-p/Clp-m) (1):
hsp100/ClpB

Identifier: 26.4.2
Parent bin: External stimuli response > temperature
Child terms with annotated genes: External stimuli response > temperature > heat response > transcriptional regulator (HsfA1) (4); External stimuli response > temperature > heat response > monogalactosyldiacylglycerol lipase (HIL1) (1); External stimuli response > temperature > heat response > cytosolic chaperone (Hsp101) (2); External stimuli response > temperature > heat response > organellar chaperone (Clp-p/Clp-m) (1)
